AGORA2 Streptococcus mutans ERR2221288, a genome-scale metabolic model of Streptococcus mutans ERR2221288: subsystems with one or two reactions

- 2-Hydroxymuconate <-> 4-Oxalocrotonate in the cytosol. 4-oxalocrotonate tautomerase (EC 5.3.2.6), encoded by ERR2221288.contigs.RAST.CDS.1282.
- 2-Carboxy-2,5-dihydro-5-oxofuran-2-acetate + H+ -> 5-Oxo-4,5-dihydrofuran-2-acetate + CO2 in the cytosol. 4-carboxymuconolactone decarboxylase (EC 4.1.1.44), encoded by ERR2221288.contigs.RAST.CDS.1855.
Subsystem: Benzoate degradation

- L-arabinitol + NADP+ <-> L-arabinose + H+ + NADPH in the cytosol. L-arabinitol:NADP oxidoreductase (EC 1.1.1.21), encoded by ERR2221288.contigs.RAST.CDS.1995.
- L-Ribulose 5-phosphate <-> D-xylulose 5-phosphate(2-) in the cytosol. L-ribulose-phosphate 4-epimerase (EC 5.1.3.4), encoded by ERR2221288.contigs.RAST.CDS.995.
Subsystem: Pentose and glucuronate interconversions

- 8-Amino-7-oxononanoate + S-Adenosyl-L-methionine <-> S-Adenosyl-4-methylthio-2-oxobutanoate + 7,8-Diaminononanoate in the cytosol. adenosylmethionine-8-amino-7-oxononanoate transaminase (EC 2.6.1.62), encoded by ERR2221288.contigs.RAST.CDS.1090.
- Holocarboxylase (biotin covalent bound to Lys residue of apoC) + ATP + Bicarbonate -> ADP + Carboxybiotin-carboxyl-carrier protein + H+ + phosphate in the cytosol. biotin-carboxyl-carrier-protein:carbon-dioxide ligase (ADP-forming), encoded by ERR2221288.contigs.RAST.CDS.1451 and ERR2221288.contigs.RAST.CDS.359 and ERR2221288.contigs.RAST.CDS.361 and unknown gene.
Subsystem: Biotin metabolism

- L-ascorbate-6-phosphate + H2O -> 3-keto-L-gulonate-6-phosphate + H+ in the cytosol. L-ascorbate 6-phosphate lactonase (EC 3.1.1.-), encoded by ERR2221288.contigs.RAST.CDS.1010.
Subsystem: Ascorbate and aldarate metabolism

- Benzamide + H2O -> benzoate + Ammonium in the cytosol. Acylamide aminohydrolase (EC 3.5.1.4), encoded by ERR2221288.contigs.RAST.CDS.480.
Subsystem: Aminobenzoate degradation

- dTTP + D-Glucose 1-phosphate + H+ -> dTDP-glucose(2-) + Diphosphate in the cytosol. Glucose-1-Phosphate Thymidylyltransferase (EC 2.7.7.24), encoded by ERR2221288.contigs.RAST.CDS.1558.
- dTDP-glucose(2-) -> dTDP-4-dehydro-6-deoxy-alpha-D-glucose(2-) + H2O in the cytosol. DTDPglucose 4, 6-Dehydratase (EC 4.2.1.46), encoded by ERR2221288.contigs.RAST.CDS.1561.
Subsystem: Nucleotide sugar metabolism

- L-Glutamyl-tRNA(Glu) + H+ + NADPH -> L-Glutamate 1-semialdehyde + NADP+ + tRNA (Glu) in the cytosol. glutamyl-tRNA reductase (EC 1.2.1.70), no gene assigned.
- ATP + L-glutamate + tRNA (Glu) -> AMP + L-Glutamyl-tRNA(Glu) + Diphosphate in the cytosol. Glutamyl-tRNA synthetase (EC 6.1.1.17), encoded by ERR2221288.contigs.RAST.CDS.1045.
Subsystem: tRNA Charging

- CO2 + H2O <-> H+ + Bicarbonate in the cytosol. Carboxylic Acid Dissociation (EC 4.2.1.1), encoded by ERR2221288.contigs.RAST.CDS.1043 or ERR2221288.contigs.RAST.CDS.1435.
Subsystem: Miscellaneous

- Hydrogen sulfide + 2 O2 -> 2 H+ + sulfate in the cytosol. Hydrogen sulfide oxidation, no gene assigned.
- H+ + NADPH + Oxidized thioredoxin <-> NADP+ + Reduced thioredoxin in the cytosol. Thioredoxin reductase (EC 1.8.1.9), encoded by ERR2221288.contigs.RAST.CDS.2026 or ERR2221288.contigs.RAST.CDS.1653.
Subsystem: Sulfur metabolism

- 2-phosphonatoglycolate(3-) + H2O -> glycolate + phosphate in the cytosol. Phosphoglycolate Phosphatase (EC 3.1.3.18), encoded by ERR2221288.contigs.RAST.CDS.136.
Subsystem: Glyoxylate and dicarboxylate metabolism

- H2O + Diphosphate -> H+ + 2 phosphate in the cytosol. Inorganic Diphosphatase (EC 3.6.1.1), encoded by ERR2221288.contigs.RAST.CDS.39.
Subsystem: Oxidative phosphorylation

- ATP + Lipoate <-> lipoyl-AMP(1-) + Diphosphate in the cytosol. RE1944 (EC 2.3.1.65), encoded by ERR2221288.contigs.RAST.CDS.275.
Subsystem: Lipoate metabolism

- 2 H+ + 2 superoxide -> Hydrogen peroxide + O2 in the cytosol. Superoxide Dismutase (EC 1.15.1.1), encoded by ERR2221288.contigs.RAST.CDS.1804.
- Hydrogen peroxide + Reduced thioredoxin -> 2 H2O + Oxidized thioredoxin in the cytosol. hydrogen peroxide reductase (thioredoxin) (EC 1.11.1.7), encoded by ERR2221288.contigs.RAST.CDS.200.
Subsystem: ROS detoxification

- ATP + L-cysteine + 1-deoxy-D-xylulose 5-phosphate + L-tyrosine -> 4-Hydroxy-benzyl alcohol + 4-Methyl-5-(2-phosphoethyl)-thiazole + L-alanine + AMP + CO2 + H2O + H+ + Diphosphate in the cytosol. thiazole phosphate synthesis, encoded by unknown genes and ERR2221288.contigs.RAST.CDS.1317.
- ATP + Thiamin -> AMP + H+ + Thiamine diphosphate in the cytosol. Thiamin Pyrophosphokinase (Ec 2.7.6.2), encoded by ERR2221288.contigs.RAST.CDS.1067.
Subsystem: Thiamine metabolism